Chlorella Ohadii GEM (fayazsoleymani/c_ohadii_GEM): protein N-glycosylation processing phase (yeast)
Organism: Chlorella ohadii
3 reactions and 3 genes.

1. Glc3Man9GlcNAc2 alpha-1,2-glucosidase;mannosyl-oligosaccharide alpha-1,2-glucosidase, EC 3.2.1.106
   H2O + CPD-18077 -> Glc2Man9GlcNAc2-proteins + beta-D-glucopyranose  (extracellular)
   Genes: KAI7842274.1

2. Glc2Man9GlcNAc2 alpha-1,3-glucosidase, EC 3.2.1.207
   Glc2Man9GlcNAc2-proteins + H2O -> alpha-D-glucopyranose + GlcMan9GlcNAc2-proteins  (extracellular)
   Genes: KAI7840008.1 and KAI7844693.1

3. Glc1Man9GlcNAc2 alpha-1,3-glucosidase, EC 3.2.1.207
   GlcMan9GlcNAc2-proteins + H2O -> alpha-D-glucopyranose + Man9GlcNAc2-proteins  (extracellular)
   Genes: KAI7840008.1 and KAI7844693.1

Genes: KAI7840008.1, KAI7844693.1, KAI7842274.1